Pyrimidine metabolism - Apilactobacillus bombintestini
KEGG pathway abom00240
Organism: Apilactobacillus bombintestini (Prokaryotes > Bacteria > Bacilli > Apilactobacillus)
Genes are placed on KEGG's reference pathway by orthology. The organism may not use every step.
Class: Metabolism > Nucleotide metabolism

Pyrimidine deoxyribonucleotide biosynthesis, UDP => dTTP (module M00938, partly present):
1. UDP => dUDP. dUDP + Thioredoxin disulfide + H2O <=> Thioredoxin + UDP (R02018, EC 1.17.4.1). Catalysed by ribonucleoside-diphosphate reductase alpha chain: nrdE (D7I45_05140); ribonucleoside-diphosphate reductase beta chain: nrdF (D7I45_05145).
2. dUDP <=> dUTP. Reaction R02331. No gene is listed for this step.
3. dUTP => dUMP. dUTP + H2O <=> dUMP + Diphosphate (R02100, EC 3.6.1.23). Catalysed by dUTP diphosphatase: D7I45_05225.
4. dUMP => dTMP. dUMP + 5,10-Methylenetetrahydrofolate <=> Dihydrofolate + dTMP (R02101, EC 2.1.1.45). Catalysed by thymidylate synthase: D7I45_03275.
5. dTMP => dTDP. ATP + dTMP <=> ADP + dTDP (R02094, EC 2.7.4.9). Catalysed by dTMP kinase: D7I45_05095.
6. dTDP <=> dTTP. Reaction R02093. No gene is listed for this step.

Pyrimidine ribonucleotide biosynthesis, UMP => UDP/UTP,CDP/CTP (module M00052, partly present):
1. UMP <=> UDP. ATP + UMP <=> ADP + UDP (R00158, EC 2.7.4.22). Catalysed by uridylate kinase: D7I45_02905.
2. UDP <=> UTP. Reaction R00156. No gene is listed for this step.
3. UTP => CTP. ATP + UTP + Ammonia <=> ADP + Orthophosphate + CTP (R00571, EC 6.3.4.2). Catalysed by CTP synthase: D7I45_05470. Alternatively: ATP + UTP + L-Glutamine + H2O <=> ADP + Orthophosphate + CTP + L-Glutamate (R00573, EC 6.3.4.2). Catalysed by CTP synthase: D7I45_05470.
4. CTP <=> CDP. Reaction R00570. No gene is listed for this step.

Further reactions:
  L-Glutamine => Carbamoyl phosphate. 2 ATP + L-Glutamine + HCO3- + H2O <=> 2 ADP + Orthophosphate + L-Glutamate + Carbamoyl phosphate (R00575, EC 6.3.5.5). Catalysed by carbamoyl-phosphate synthase large subunit: D7I45_03790; carbamoyl-phosphate synthase small subunit: D7I45_03785.
  Uracil => UMP. UMP + Diphosphate <=> Uracil + 5-Phospho-alpha-D-ribose 1-diphosphate (R00966, EC 2.4.2.9). Catalysed by uracil phosphoribosyltransferase: D7I45_04670; pyrimidine operon attenuation protein / uracil phosphoribosyltransferase: pyrR (D7I45_03780).
  Uridine => UMP. ATP + Uridine <=> ADP + UMP (R00964, EC 2.7.1.48). Catalysed by uridine kinase: D7I45_03370.
  Uridine => UMP. UTP + Uridine <=> UDP + UMP (R00967). Catalysed by uridine kinase: D7I45_03370.
  Uridine => UMP. GTP + Uridine <=> GDP + UMP (R00968, EC 2.7.1.48). Catalysed by uridine kinase: D7I45_03370.
  Uridine => UMP. ITP + Uridine <=> IDP + UMP (R00970). Catalysed by uridine kinase: D7I45_03370.
  Uridine => UMP. dGTP + Uridine <=> dGDP + UMP (R01880). Catalysed by uridine kinase: D7I45_03370.
  Uridine => UMP. dTTP + Uridine <=> dTDP + UMP (R02097). Catalysed by uridine kinase: D7I45_03370.
  Uridine => UMP. dCTP + Uridine <=> dCDP + UMP (R02327). Catalysed by uridine kinase: D7I45_03370.
  Uridine => UMP. dUTP + Uridine <=> dUDP + UMP (R02332). Catalysed by uridine kinase: D7I45_03370.
  dUMP => dUDP. ATP + dUMP <=> ADP + dUDP (R02098, EC 2.7.4.9). Catalysed by dTMP kinase: D7I45_05095.
  Deoxyuridine => dUMP. ATP + Deoxyuridine <=> ADP + dUMP (R02099, EC 2.7.1.21). Catalysed by thymidine kinase: D7I45_04695.
  Thymidine => dTMP. ATP + Thymidine <=> ADP + dTMP (R01567, EC 2.7.1.21). Catalysed by thymidine kinase: D7I45_04695.
  UTP => dUTP. UTP + Formate <=> dUTP + CO2 + H2O (R11635, EC 1.1.98.6). Catalysed by ribonucleoside-triphosphate reductase (formate): D7I45_00285.
  Cytidine => CMP. ATP + Cytidine <=> ADP + CMP (R00513, EC 2.7.1.48). Catalysed by uridine kinase: D7I45_03370.
  Cytidine => CMP. UTP + Cytidine <=> UDP + CMP (R00516). Catalysed by uridine kinase: D7I45_03370.
  CMP <=> CDP. ATP + CMP <=> ADP + CDP (R00512, EC 2.7.4.25). Catalysed by CMP/dCMP kinase: D7I45_03235.
  CDP => dCDP. dCDP + Thioredoxin disulfide + H2O <=> Thioredoxin + CDP (R02024, EC 1.17.4.1). Catalysed by ribonucleoside-diphosphate reductase alpha chain: nrdE; ribonucleoside-diphosphate reductase beta chain: nrdF.
  dCMP => dUMP. dCMP + H2O <=> dUMP + Ammonia (R01663, EC 3.5.4.12). Catalysed by dCMP deaminase: D7I45_02760.
  dCMP <=> dCDP. ATP + dCMP <=> ADP + dCDP (R01665, EC 2.7.4.25). Catalysed by CMP/dCMP kinase: D7I45_03235.
  Cytidine => CMP. GTP + Cytidine <=> GDP + CMP (R00517, EC 2.7.1.48). Catalysed by uridine kinase: D7I45_03370.
  Cytidine => CMP. dATP + Cytidine <=> dADP + CMP (R01548). Catalysed by uridine kinase: D7I45_03370.
  Cytidine => CMP. dGTP + Cytidine <=> dGDP + CMP (R02091). Catalysed by uridine kinase: D7I45_03370.
  Cytidine => CMP. dCTP + Cytidine <=> dCDP + CMP (R02371). Catalysed by uridine kinase: D7I45_03370.
  Cytidine => CMP. dUTP + Cytidine <=> dUDP + CMP (R02372). Catalysed by uridine kinase: D7I45_03370.
  CTP => dCTP. CTP + Formate <=> dCTP + CO2 + H2O (R11636, EC 1.1.98.6). Catalysed by ribonucleoside-triphosphate reductase (formate): D7I45_00285.
  2',3'-Cyclic UMP => 3'-UMP. 2',3'-Cyclic UMP + H2O <=> 3'-UMP (R03538, EC 3.1.4.16). Catalysed by 2',3'-cyclic-nucleotide 2'-phosphodiesterase / 3'-nucleotidase: D7I45_05930; 2',3'-cyclic-nucleotide 2'-phosphodiesterase: D7I45_04415.
  3'-UMP => Uridine. 3'-UMP + H2O <=> Uridine + Orthophosphate (R01877, EC 3.1.3.6). Catalysed by 2',3'-cyclic-nucleotide 2'-phosphodiesterase / 3'-nucleotidase: D7I45_05930.
  2',3'-Cyclic CMP => 3'-CMP. 2',3'-Cyclic CMP + H2O <=> 3'-CMP (R03929, EC 3.1.4.16). Catalysed by 2',3'-cyclic-nucleotide 2'-phosphodiesterase / 3'-nucleotidase: D7I45_05930; 2',3'-cyclic-nucleotide 2'-phosphodiesterase: D7I45_04415.
  3'-CMP => Cytidine. 3'-CMP + H2O <=> Cytidine + Orthophosphate (R02370, EC 3.1.3.6). Catalysed by 2',3'-cyclic-nucleotide 2'-phosphodiesterase / 3'-nucleotidase: D7I45_05930.

Compounds on the reference map, across all species:
UDP; DNA; RNA; CMP; CTP; L-Glutamine; UTP; Urea; beta-Alanine; UMP; Uracil; CDP; 5-Phospho-alpha-D-ribose 1-diphosphate; Carbamoyl phosphate; Thymine; Thymidine; 3-Oxopropanoate; dCMP; Orotate; Uridine; (S)-Dihydroorotate; dTDP; dTMP; dUMP; Cytosine; Malonate; 5,6-Dihydrouracil; N-Carbamoyl-L-aspartate; dCTP; dTTP; dUTP; Cytidine; Deoxyuridine; 2-Deoxy-D-ribose 1-phosphate; dCDP; Barbiturate; Deoxycytidine; 3',5'-Cyclic CMP; 3-Hydroxypropanoate; Orotidine 5'-phosphate; Pseudouridine 5'-phosphate; (R)-3-Amino-2-methylpropanoate; dUDP; 3'-UMP; Carbamate; Pseudouridine; Methylmalonate; 2',3'-Cyclic CMP; 2',3'-Cyclic UMP; 5-Methylcytosine; 3-Ureidopropionate; 5-Hydroxymethyldeoxycytidylate; 5-Methylbarbiturate; 3'-CMP; P1,P4-Bis(5'-uridyl) tetraphosphate; 2'-Deoxy-5-hydroxymethylcytidine-5'-diphosphate; 2'-Deoxy-5-hydroxymethylcytidine-5'-triphosphate; 3-Oxo-3-ureidopropanoate; (Z)-3-Ureidoacrylate peracid; (Z)-3-Peroxyaminoacrylate; Aminoacrylate; Ureidoacrylate; 3-Oxo-3-ureidoisobutyrate; (R)-5,6-Dihydrothymine; (R)-3-Ureidoisobutyrate; 3',5'-Cyclic UMP

Related pathways:
  Pentose phosphate pathway; Arginine biosynthesis; Alanine, aspartate and glutamate metabolism; Valine, leucine and isoleucine degradation
